Pathway: Integrated stress response (ISR) signaling pathway - Mesoplasma syrphidae
KEGG pathway msyr04156
Organism: Mesoplasma syrphidae (Prokaryotes > Bacteria > Mycoplasmatota > Mesoplasma)
Projected from a reference pathway through KEGG orthologs, so not all of it need apply to this organism.
Only part of this genome's gene assignments is listed here.
Class: Cellular Processes > Cell growth and death

[Genes]
- dnaK (CXP39_02370): molecular chaperone DnaK [K04043]
